C5-Branched dibasic acid metabolism - Planctomyces sp. SH-PL62
KEGG pathway plh00660
Organism: Planctomyces sp. SH-PL62 (Prokaryotes > Bacteria > Planctomycetota > Planctomyces)
Projected from a reference pathway through KEGG orthologs, so not all of it need apply to this organism.
Class: Metabolism > Carbohydrate metabolism

Isoleucine biosynthesis, pyruvate => 2-oxobutanoate (module M00535, partly present)
1. Pyruvate => (R)-2-Methylmalate. Reaction R07399. No gene is listed for this step.
2. (R)-2-Methylmalate <=> 2-Methylmaleate. (R)-2-Methylmalate <=> 2-Methylmaleate + H2O (R03896, EC 4.2.1.35). Catalysed by 3-isopropylmalate/(R)-2-methylmalate dehydratase large subunit: leuC (VT85_19700); 3-isopropylmalate/(R)-2-methylmalate dehydratase small subunit: leuD1 (VT85_19705).
3. 2-Methylmaleate <=> D-erythro-3-Methylmalate. 2-Methylmaleate + H2O <=> D-erythro-3-Methylmalate (R03898, EC 4.2.1.35). Catalysed by 3-isopropylmalate/(R)-2-methylmalate dehydratase large subunit: leuC; 3-isopropylmalate/(R)-2-methylmalate dehydratase small subunit: leuD1.
4. D-erythro-3-Methylmalate <=> 2-Oxobutanoate. 2-Oxobutanoate + CO2 + NADH + H+ <=> D-erythro-3-Methylmalate + NAD+ (R00994, EC 1.1.1.85). Catalysed by 3-isopropylmalate dehydrogenase: leuB (VT85_21450).

Further reactions
* Pyruvate => (S)-2-Acetolactate. (S)-2-Acetolactate + CO2 <=> 2 Pyruvate (R00226, EC 2.2.1.6). Catalysed by acetolactate synthase I/II/III large subunit: ilvX (VT85_01855), ilvB_1 (VT85_02565), ilvB_2 (VT85_19270); acetolactate synthase I/III small subunit: ilvH (VT85_06790).
* (S)-2-Acetolactate => (R)-Acetoin. (S)-2-Acetolactate <=> (R)-Acetoin + CO2 (R02948, EC 4.1.1.5). Catalysed by acetolactate decarboxylase: aldB (VT85_02240).
* Itaconate <=> Itaconyl-CoA. ATP + Itaconate + CoA <=> ADP + Orthophosphate + Itaconyl-CoA (R02404, EC 6.2.1.5). Catalysed by succinyl-CoA synthetase alpha subunit: sucD_2 (VT85_05875); succinyl-CoA synthetase beta subunit: sucC (VT85_05880).

Compounds on the reference map, across all species
Pyruvate; Acetyl-CoA; L-Glutamate; 2-Oxoglutarate; Acetate; Glyoxylate; Propanoyl-CoA; 2-Oxobutanoate; cis-Aconitate; Itaconate; Itaconyl-CoA; 4-Methylene-L-glutamate; (R)-Acetoin; (3S)-Citramalyl-CoA; 4-Methylene-L-glutamine; Mesaconate; 2-Methylmaleate; trans-Aconitate; (R)-2-Methylmalate; (S)-2-Methylmalate; 2-Hydroxyglutarate; Propanoyl phosphate; L-threo-3-Methylaspartate; (S)-2-Acetolactate; L-erythro-3-Methylmalyl-CoA; 2-Methylfumaryl-CoA; L-threo-3-Methylmalate; Methyloxaloacetate; D-threo-3-Methylmalate; D-erythro-3-Methylmalate; Parapyruvate; 4-Hydroxy-4-methylglutamate; 4-Methylene-2-oxoglutarate; 4-Methyl-L-glutamate; 2-Hydroxyparaconate

Related pathways
* Glycolysis / Gluconeogenesis; Citrate cycle (TCA cycle); Alanine, aspartate and glutamate metabolism; Valine, leucine and isoleucine biosynthesis; Pyruvate metabolism; Propanoate metabolism; Nicotinate and nicotinamide metabolism
